# LOC103318529 targets

Organism: Prunus mume
Source: PlantRegMap
Method: promoter scan with the factor's binding motif, no further support

Genes with the motif in their promoter (567):
LOC103318551, LOC103318563, LOC103318585, LOC103318647, LOC103318673, LOC103318749, LOC103318795, LOC103318856, LOC103318881, LOC103318942, LOC103318982, LOC103319010, LOC103319023, LOC103319036, LOC103319051, LOC103319112, LOC103319199, LOC103319221, LOC103319225, LOC103319227, LOC103319241, LOC103319246, LOC103319311, LOC103319321, LOC103319336,
LOC103319410, LOC103319412, LOC103319437, LOC103319446, LOC103319492, LOC103319540, LOC103319542, LOC103319546, LOC103319565, LOC103319631, LOC103319675, LOC103319819, LOC103319840, LOC103319860, LOC103319878, LOC103320031, LOC103320073, LOC103320083, LOC103320194, LOC103320250, LOC103320305, LOC103320331, LOC103320381, LOC103320386, LOC103320406,
LOC103320420, LOC103320488, LOC103320544, LOC103320741, LOC103320797, LOC103320822, LOC103320829, LOC103320837, LOC103320869, LOC103320934, LOC103320969, LOC103321012, LOC103321043, LOC103321080, LOC103321133, LOC103321197, LOC103321243, LOC103321364, LOC103321381, LOC103321477, LOC103321583, LOC103321615, LOC103321697, LOC103321813, LOC103321923,
LOC103321967, LOC103322007, LOC103322078, LOC103322086, LOC103322116, LOC103322121, LOC103322124, LOC103322145, LOC103322186, LOC103322234, LOC103322260, LOC103322305, LOC103322367, LOC103322413, LOC103322651, LOC103322658, LOC103322660, LOC103322691, LOC103322692, LOC103322754, LOC103322791, LOC103322861, LOC103322986, LOC103322997, LOC103323163,
LOC103323279, LOC103323332, LOC103323337, LOC103323344, LOC103323356, LOC103323358, LOC103323382, LOC103323386, LOC103323432, LOC103323687, LOC103323697, LOC103323725, LOC103323797, LOC103323808, LOC103323897, LOC103323952, LOC103324193, LOC103324277, LOC103324325, LOC103324392, LOC103324409, LOC103324461, LOC103324489, LOC103324493, LOC103324519,
LOC103324532, LOC103324564, LOC103324572, LOC103324715, LOC103324825, LOC103324866, LOC103324913, LOC103324923, LOC103324940, LOC103324986, LOC103325048, LOC103325114, LOC103325161, LOC103325257, LOC103325258, LOC103325268, LOC103325349, LOC103325359, LOC103325438, LOC103325596, LOC103325628, LOC103325637, LOC103325646, LOC103325719, LOC103325820,
LOC103325978, LOC103325981, LOC103326158, LOC103326312, LOC103326405, LOC103326433, LOC103326438, LOC103326478, LOC103326501, LOC103326527, LOC103326615, LOC103326707, LOC103326744, LOC103326759, LOC103326836, LOC103326906, LOC103326909, LOC103326958, LOC103326995, LOC103327006, LOC103327069, LOC103327090, LOC103327099, LOC103327142, LOC103327254,
LOC103327301, LOC103327313, LOC103327404, LOC103327598, LOC103327751, LOC103327775, LOC103327792, LOC103327811, LOC103327882, LOC103327940, LOC103327991, LOC103328024, LOC103328028, LOC103328060, LOC103328158, LOC103328229, LOC103328246, LOC103328250, LOC103328313, LOC103328370, LOC103328415, LOC103328490, LOC103328550, LOC103328630, LOC103328632,
LOC103328657, LOC103328669, LOC103328688, LOC103328689, LOC103328902, LOC103329003, LOC103329025, LOC103329034, LOC103329182, LOC103329362, LOC103329456, LOC103329461, LOC103329517, LOC103329528, LOC103329643, LOC103329660, LOC103329678, LOC103329679, LOC103329723, LOC103329729, LOC103329802, LOC103329841, LOC103329842, LOC103329865, LOC103329885,
LOC103329898, LOC103330018, LOC103330090, LOC103330159, LOC103330244, LOC103330494, LOC103330510, LOC103330537, LOC103330617, LOC103330737, LOC103330806, LOC103330848, LOC103330867, LOC103330953, LOC103330976, LOC103331001, LOC103331058, LOC103331084, LOC103331099, LOC103331187, LOC103331283, LOC103331314, LOC103331430, LOC103331465, LOC103331482,
LOC103331487, LOC103331547, LOC103331578, LOC103331621, LOC103331626, LOC103331632, LOC103331638, LOC103331788, LOC103331989, LOC103332023, LOC103332031, LOC103332053, LOC103332073, LOC103332124, LOC103332145, LOC103332230, LOC103332248, LOC103332306, LOC103332323, LOC103332329, LOC103332330, LOC103332471, LOC103332472, LOC103332487, LOC103332508,
LOC103332666, LOC103332793, LOC103332934, LOC103333047, LOC103333055, LOC103333070, LOC103333117, LOC103333152, LOC103333160, LOC103333186, LOC103333190, LOC103333286, LOC103333327, LOC103333396, LOC103333486, LOC103333527, LOC103333539, LOC103333540, LOC103333566, LOC103333611, LOC103333677, LOC103333685, LOC103333726, LOC103333733, LOC103333744,
LOC103333766, LOC103333776, LOC103333863, LOC103333894, LOC103333935, LOC103334050, LOC103334097, LOC103334106, LOC103334131, LOC103334135, LOC103334213, LOC103334310, LOC103334383, LOC103334393, LOC103334460, LOC103334525, LOC103334571, LOC103334630, LOC103334631, LOC103334633, LOC103334678, LOC103334789, LOC103334819, LOC103334858, LOC103334873,
LOC103334976, LOC103335036, LOC103335097, LOC103335230, LOC103335238, LOC103335275, LOC103335337, LOC103335351, LOC103335358, LOC103335383, LOC103335387, LOC103335402, LOC103335417, LOC103335531, LOC103335610, LOC103335770, LOC103335831, LOC103335901, LOC103335947, LOC103336070, LOC103336073, LOC103336114, LOC103336188, LOC103336212, LOC103336266,
LOC103336271, LOC103336313, LOC103336322, LOC103336363, LOC103336368, LOC103336459, LOC103336531, LOC103336546, LOC103336560, LOC103336562, LOC103336603, LOC103336645, LOC103336659, LOC103336769, LOC103336774, LOC103336778, LOC103336844, LOC103336845, LOC103336970, LOC103336982, LOC103336988, LOC103337017, LOC103337022, LOC103337083, LOC103337085,
LOC103337165, LOC103337196, LOC103337218, LOC103337300, LOC103337351, LOC103337452, LOC103337463, LOC103337538, LOC103337628, LOC103337688, LOC103337716, LOC103337720, LOC103337722, LOC103337742, LOC103337752, LOC103337770, LOC103337862, LOC103337961, LOC103337971, LOC103337992, LOC103338100, LOC103338162, LOC103338240, LOC103338380, LOC103338410,
LOC103338427, LOC103338535, LOC103338554, LOC103338592, LOC103338628, LOC103338744, LOC103338745, LOC103338870, LOC103338873, LOC103338914, LOC103338931, LOC103338958, LOC103339384, LOC103339562, LOC103339603, LOC103339755, LOC103339799, LOC103339835, LOC103339842, LOC103339881, LOC103339914, LOC103339978, LOC103340008, LOC103340063, LOC103340081,
LOC103340083, LOC103340091, LOC103340150, LOC103340179, LOC103340252, LOC103340254, LOC103340269, LOC103340271, LOC103340450, LOC103340494, LOC103340531, LOC103340541, LOC103340706, LOC103340757, LOC103340838, LOC103340878, LOC103340936, LOC103340990, LOC103341047, LOC103341120, LOC103341154, LOC103341182, LOC103341456, LOC103341523, LOC103341529,
LOC103341581, LOC103341587, LOC103341588, LOC103341643, LOC103341669, LOC103341680, LOC103341811, LOC103341867, LOC103341895, LOC103341984, LOC103342023, LOC103342082, LOC103342089, LOC103342180, LOC103342245, LOC103342247, LOC103342260, LOC103342275, LOC103342316, LOC103342342, LOC103342394, LOC103342423, LOC103342521, LOC103342563, LOC103342612,
LOC103342638, LOC103342672, LOC103342694, LOC103342809, LOC103342864, LOC103342969, LOC103342972, LOC103343074, LOC103343109, LOC103343138, LOC103343243, LOC103343282, LOC103343395, LOC103343436, LOC103343465, LOC103343548, LOC103343552, LOC103343559, LOC103343576, LOC103343621, LOC103343643, LOC103343695, LOC103343848, LOC103343850, LOC103343859,
LOC103343939, LOC103343957, LOC103344029, LOC103344097, LOC103344111, LOC103344128, LOC103344147, LOC103344154, LOC103344292, LOC103344362, LOC103344550, LOC103344552, LOC103344584, LOC103344604, LOC103344606, LOC107880072, LOC107880104, LOC107880133, LOC107880160, LOC107880234, LOC107880276, LOC107880318, LOC107880326, LOC107880513, LOC107880525,
LOC107880542, LOC107880644, LOC107880685, LOC107880690, LOC107880709, LOC107880725, LOC107880727, LOC107880751, LOC107880777, LOC107880781, LOC107880795, LOC107880828, LOC107880882, LOC107880903, LOC107881002, LOC107881017, LOC107881077, LOC107881119, LOC107881196, LOC107881200, LOC107881207, LOC107881222, LOC107881226, LOC107881321, LOC107881335,
LOC107881337, LOC107881418, LOC107881420, LOC107881461, LOC107881577, LOC107881692, LOC107881755, LOC107881818, LOC107881868, LOC107881874, LOC107881882, LOC107881914, LOC107882013, LOC107882065, TRNAH-GUG, TRNAM-CAU, TRNAV-CAC

Product: ethylene-responsive transcription factor ERN1
